# Cell cycle organisation > mitosis and meiosis > chromatin condensation > condensin I complex > component CAP-D2A

Organism: Brassica napus
Source: MapMan bin assignment (PLAZA 5.0)

Genes assigned to this bin (4):
A04p03790, A09p49980, C04p35390, C08p32390

Identifier: 13.3.1.2.1
Parent bin: Cell cycle organisation > mitosis and meiosis > chromatin condensation > condensin I complex
